COPII-mediated vesicle transport

Organism: Danio rerio
Source: Reactome R-DRE-204005; GO: COPII vesicle coat assembly (GO:0048208)

Inferred computationally, by protein orthology, from the curated human pathway; names of forms and residue numbers follow that pathway's proteins.

PMID: 11252894, 17316621

Part of: ER to Golgi Anterograde Transport

Steps, following the curated links (steps without a link are placed after those that make their inputs), forming a cycle whose starting point here is arbitrary:

Step 1: Loss of SAR1B GTPase
COPII cargo receptors:SAR1B:GTP:SEC23:SEC24 [endoplasmic reticulum membrane] => SAR1B:GDP [cytosol] + Pi [cytosol] + SEC23:SEC24 [cytosol] + COPII cargo:receptors [endoplasmic reticulum membrane]
Enzyme or catalyst: COPII cargo receptors:SAR1B:GTP:SEC23:SEC24 [endoplasmic reticulum membrane], GTPase activity (EC 3.6.5.-)
Where:
  COPII cargo receptors:SAR1B:GTP:SEC23:SEC24 = complex of SEC23:SEC24, SAR1B:GTP, COPII cargo:receptors
  SEC23:SEC24 = complex of SEC23A, SEC24
  SEC24 = any of SEC24B, SEC24C, SEC24D
  SAR1B:GTP = complex of GTP, SAR1B
  COPII cargo:receptors = any of SEC23A:SEC24C,D:GOSR2,STX5, CNIH1:TFGA,AREG precursors, CNIH2,3:GRIA1
  SEC23A:SEC24C,D:GOSR2,STX5 = complex of GOSR2,STX5, SEC24C,D, SEC23A
  GOSR2,STX5 = any of GOSR2, stx5a
  SEC24C,D = any of SEC24C, SEC24D
  CNIH1:TFGA,AREG precursors = complex of CNIH1, TFGA, AREG precursors
  TFGA, AREG precursors = any of hbegfa(20-252), areg(24-160)
  CNIH2,3:GRIA1 = complex of gria1a, CNIH2
  SAR1B:GDP = complex of GDP, SAR1B
PMID: 10825291, 17316621, 10982397
Followed by: step 2

Step 2: SAR1 Activation And Membrane Binding
SAR1B:GDP [cytosol] + GTP [cytosol] => GDP [cytosol] + SAR1B:GTP [endoplasmic reticulum membrane]
Enzyme or catalyst: PREB [endoplasmic reticulum membrane], guanyl-nucleotide exchange factor activity
PMID: 10825291, 25202031, 10982397
Followed by: step 3

Step 3: Inner coat assembly and cargo binding
SEC23:SEC24 [cytosol] + SAR1B:GTP [endoplasmic reticulum membrane] + COPII cargo:receptors [endoplasmic reticulum membrane] => COPII cargo receptors:SAR1B:GTP:SEC23:SEC24 [endoplasmic reticulum membrane]
PMID: 10825291, 10982397
Followed by: step 1

Step 4: TBC1D20 binds RAB1:GTP
RAB1:GTP + tbc1d20 => RAB1:GTP:TBC1D20
Takes place in: endoplasmic reticulum-Golgi intermediate compartment membrane
Where:
  RAB1:GTP = complex of RAB1, GTP
  RAB1 = any of rab1ba, RAB1A (zgc:171927)
  RAB1:GTP:TBC1D20 = complex of RAB1:GTP, tbc1d20
PMID: 17562788, 17684057
Followed by: step 5

Step 5: TBC1D20 stimulates GTPase activity of RAB1, resulting in hydrolysis of GTP
RAB1:GTP:TBC1D20 [endoplasmic reticulum-Golgi intermediate compartment membrane] => RAB1:GDP [cytosol] + tbc1d20 [endoplasmic reticulum-Golgi intermediate compartment membrane]
Enzyme or catalyst: RAB1:GTP:TBC1D20 [endoplasmic reticulum-Golgi intermediate compartment membrane], GTPase activity (EC 3.6.5.-)
Where:
  RAB1:GDP = complex of GDP, RAB1
PMID: 17684057

Step 6: Nucleotide exchange on RAB1
GTP [cytosol] + COPII cargo:receptors:SEC23:SEC24:SEC13:SEC31:SEC23IP:v-SNAREs:TRAPPCII:RAB1:GDP [COPII-coated ER to Golgi transport vesicle] => GDP [cytosol] + COPII cargo:receptors:SEC23:SEC24:SEC13:SEC31:SEC23IP:v-SNAREs:TRAPPCII:RAB1:GTP [COPII-coated ER to Golgi transport vesicle]
Enzyme or catalyst: COPII cargo:receptors:SEC23:SEC24:SEC13:SEC31:SEC23IP:v-SNAREs:TRAPPCII:RAB1:GDP [COPII-coated ER to Golgi transport vesicle], guanyl-nucleotide exchange factor activity
Where:
  COPII cargo:receptors:SEC23:SEC24:SEC13:SEC31:SEC23IP:v-SNAREs:TRAPPCII:RAB1:GDP = complex of TRAPPCII, RAB1:GDP, COPII cargo:receptors:SEC23:SEC24:SEC13:SEC31:SEC23IP:v-SNAREs
  TRAPPCII = complex of trappc4, trappc5, Ghost homologue of TRAPPC9, Ghost homologue of TRAPPC1, TRAPPC2L, trappc3, trappc6b(1-159), Ghost homologue of TRAPPC10, trappc6b(1-158), trappc2
  COPII cargo:receptors:SEC23:SEC24:SEC13:SEC31:SEC23IP:v-SNAREs = complex of SEC13:SEC31:SEC23IP, COPII cargo:receptors, ER-to-ERGIC v-SNARES, SEC23:SEC24
  SEC13:SEC31:SEC23IP = complex of sec23ip, 2 SEC31A, 2 SEC13
  ER-to-ERGIC v-SNARES = any of SEC22A, SEC22C, PalmC-YKT6
  PalmC-YKT6: with S-palmitoyl-L-cysteine at 194
  COPII cargo:receptors:SEC23:SEC24:SEC13:SEC31:SEC23IP:v-SNAREs:TRAPPCII:RAB1:GTP = complex of TRAPPCII, RAB1:GTP, COPII cargo:receptors:SEC23:SEC24:SEC13:SEC31:SEC23IP:v-SNAREs
PMID: 19656848, 24917561

Step 7: NSF and SNAPs bind cis-SNARE complex
NSF hexamer [cytosol] + cis-SNARE [endoplasmic reticulum-Golgi intermediate compartment membrane] + 3 SNAPs [cytosol] => cis-SNARE:NSF hexamer:3xSNAP [endoplasmic reticulum-Golgi intermediate compartment membrane]
Where:
  NSF hexamer = complex of 6 nsfb
  cis-SNARE = complex of ER-to-ERGIC v-SNARES, BET1:GOSR2:STX5:SCFD1
  BET1:GOSR2:STX5:SCFD1 = complex of STX5,17, BET1, SCFD1, GOSR2
  STX5,17 = any of stx5a, STX17
  SNAPs = any of napab, napbb, napgb
  cis-SNARE:NSF hexamer:3xSNAP = complex of NSF hexamer, cis-SNARE, 3 SNAPs
PMID: 16912714, 8221884, 8620540, 19164740

Participating genes (35): A0A0R4IAZ9, E7F715, F1QBW3, F1RB57, bet1, cnih1, cnih2, gosr2, gria1a, hbegfa, napab, napbb, napgb, nsfb, preb, rab1ba, sar1b, scfd1, sec13, sec22c, sec23a, sec23ip, sec24d, sec31a, stx17, stx5a, tbc1d20, trappc2, trappc2l, trappc3, trappc4, trappc5, trappc6b, ykt6, zgc:171927